A KEGG organism pathway
Organism: Porphyromonas somerae (Prokaryotes > Bacteria > Bacteroidota > Porphyromonas)
Projected from a reference pathway through KEGG orthologs, so not all of it need apply to this organism.

Reactions:
- L-Selenocysteine => L-Alanine + Hydrogen selenide. L-Selenocysteine + Reduced acceptor <=> Hydrogen selenide + L-Alanine + Acceptor (R03599, EC 4.4.1.16). Catalysed by cysteine desulfurase / selenocysteine lyase: CE91St14_06870.
- L-Selenocystathionine => Selenohomocysteine. L-Selenocystathionine + H2O <=> Selenohomocysteine + Ammonia + Pyruvate (R04941, EC 4.4.1.13). Catalysed by cysteine-S-conjugate beta-lyase: CE91St14_07260.
- L-Selenomethionine => Methaneselenol. L-Selenomethionine + H2O <=> Methaneselenol + Ammonia + 2-Oxobutanoate (R04770, EC 4.4.1.11). Catalysed by methionine-gamma-lyase: megL (CE91St14_11430).
- L-Selenomethionine => Selenomethionyl-tRNA(Met). ATP + L-Selenomethionine + tRNA(Met) <=> AMP + Diphosphate + Selenomethionyl-tRNA(Met) (R04773, EC 6.1.1.10). Catalysed by methionyl-tRNA synthetase: metG (CE91St14_19400).
- Selenite => Hydrogen selenide. Hydrogen selenide + 3 NADP+ + 3 H2O <=> Selenite + 3 NADPH + 5 H+ (R03596, EC 1.8.1.9). Catalysed by thioredoxin reductase (NADPH): CE91St14_19100.
- Methylselenic acid => Methaneselenol. 2 NADPH + 2 H+ + Methylselenic acid <=> 2 NADP+ + 2 H2O + Methaneselenol (R09372, EC 1.8.1.9). Catalysed by thioredoxin reductase (NADPH): CE91St14_19100.

The pathway described above: Selenocompound metabolism - Porphyromonas somerae
KEGG pathway psoe00450
Class: Metabolism > Metabolism of other amino acids
